L-ornithine biosynthesis II

Organism: Chromochloris zofingiensis
Source: CzofingiensisCyc enzyme list, placed on PMN pathways by enzyme name (computationally predicted pathway/genome database)

Reaction steps:
1. NAD(P)H + 2-oxoglutarate + ammonium + H+ <=> NAD(P)+ + H2O + L-glutamate (EC 1.4.1.3; GLUTAMATE-DEHYDROGENASE-NADP+-RXN)
   enzyme: glutamate dehydrogenase, encoded by Cz14g05250, Cz14g06010, Cz06g31270, Cz06g01130
2. L-glutamate + ATP => γ-L-glutamyl 5-phosphate + ADP (EC 2.7.2.11; GLUTKIN-RXN)
   enzyme: glutamate 5-kinase, encoded by Cz03g37150, Cz04g39260, Cz03g37160
3. γ-L-glutamyl 5-phosphate + NADPH + H+ => L-glutamate 5-semialdehyde + phosphate + NADP+ (EC 1.2.1.41; GLUTSEMIALDEHYDROG-RXN)
   enzyme: glutamate-5-semialdehyde dehydrogenase, encoded by Cz04g39260
4. L-glutamate + L-glutamate 5-semialdehyde => L-ornithine + 2-oxoglutarate (EC 2.6.1.13; ORNITHINE-GLU-AMINOTRANSFERASE-RXN)
   enzyme: ornithine aminotransferase, encoded by Cz02g18080

Genes (8): Cz14g05250, Cz14g06010, Cz06g31270, Cz06g01130, Cz03g37150, Cz04g39260, Cz03g37160, Cz02g18080

Identifier: ARGININE-SYN4-PWY
Pathway class: L-Ornithine Biosynthesis
Evidence in the reference record: computational

Summary (from the reference record of this pathway):
General Background L-ornithine is an amino acid, but it is not a component of proteins nor is it coded for by DNA. In mammals, it plays a role in the urea cycle for the disposal of ammonia where it is synthesized from L-arginine by arginase 1. It is also a precursor of L-arginine synthesis in the urea cycle and nitric oxide biosynthesis II (mammals). The initial steps of ornithine biosynthesis in lower organisms proceeds either via N acetylated intermediates or the use of a dedicated carrier protein to protect the intermediates. This is presumed to prevent the spontaneous cyclization of glutamate derivatives, which leads to proline biosynthesis [PMID 12633501]. Indeed in mammals, L-glutamate-5-semialdehyde can spontaneously cyclize to (S)-1-pyrroline-5-carboxylate, an intermediate in L-proline biosynthesis I. In lower organisms that lack the nitric oxide biosynthesis II (mammals) and urea cycle, ornithine participates in the de novo biosynthesis of L-arginine. About this Pathway This pathway describes the de novo biosynthesis of L-ornithine from 2-oxoglutarate which occurs in the mitochondria. L-glutamate is formed from 2-oxoglutarate within the mitochondrial matrix by the mitochondrial glutamate dehydrogenases [PMID 8207021]. L-glutamate is then converted to L-glutamate-5-semialdehyde by mitochondrial δ-1-pyrroline-5-carboxylate synthase [PMID 8761662]. The conversion of L-glutamate-5-semialdehyde to L-ornithine occurs within the mitochondrial lumen by ornithine aminotransferase [PMID 2507357]. At this point, L-ornithine can enter either nitric oxide biosynthesis II (mammals) or urea cycle to synthesize L-arginine.
